Malonyl-CoA biosynthesis in Dokdonia sinensis

Class: Lipid metabolism. Proteins placed by automatic annotation (unreviewed entries).

Sub-pathway: malonyl-CoA from acetyl-CoA
Step 1 of 1: biotin carboxylase (EC 6.3.4.14). Genes: accC (EAX61_05015, A0A3M0H019)
  N(6)-biotinyl-L-lysyl-[protein] + hydrogencarbonate + ATP = N(6)-carboxybiotinyl-L-lysyl-[protein] + ADP + phosphate + H(+) [RHEA:13501]
Step 1 of 1: acetyl-CoA carboxytransferase (EC 2.1.3.15). Genes: accD (EAX61_14935, A0A3M0G241), accA (EAX61_00400, A0A3M0GME0)
  N(6)-carboxybiotinyl-L-lysyl-[protein] + acetyl-CoA = N(6)-biotinyl-L-lysyl-[protein] + malonyl-CoA [RHEA:54728]
